SERPINC1
Organism: Homo sapiens
Evidence: text mining, prediction, high-throughput screens or automatic expansion of pathway diagrams; not curated as such by hand
Identifier: P01008
Protein name: Antithrombin-III

Text-mined or predicted regulation:
1. ATF4 (Cyclic AMP-dependent transcription factor ATF-4) induces transcription of SERPINC1 [GEREDB; PMID 18078289]
2. SP1 (Transcription factor Sp1) induces transcription of SERPINC1 [ExTRI; PMID 3476935]
3. THRB (Thyroid hormone receptor beta) induces transcription of SERPINC1 [ExTRI, GEREDB; PMID 8761481]
4. Transcription factors without a cited paper, each regulates transcription of SERPINC1: CTCF [PAZAR, DoRothEA confidence D]; EP300, JUND, MAX, TAL1 [ENCODE-distal]